MapMan bin: Photosynthesis > photophosphorylation > cyclic electron flow > PGR5-PGRL1 complex
Species: Coffea canephora
Database: MapMan bin assignment (PLAZA 5.0)
Identifier: 1.1.6.1
Parent bin: Photosynthesis > photophosphorylation > cyclic electron flow
Child terms with annotated genes: Photosynthesis > photophosphorylation > cyclic electron flow > PGR5-PGRL1 complex > component PGR5 (1); Photosynthesis > photophosphorylation > cyclic electron flow > PGR5-PGRL1 complex > component PGRL1 (1)

Photosynthesis > photophosphorylation > cyclic electron flow > PGR5-PGRL1 complex > component PGR5 (1):
Cc03_g06030

Photosynthesis > photophosphorylation > cyclic electron flow > PGR5-PGRL1 complex > component PGRL1 (1):
Cc08_g13730
